Protein biosynthesis > organelle machinery > mitochondrial ribosome > large ribosomal subunit proteome > component mtRPL11
Olea europaea, MapMan bin assignment (PLAZA 5.0)

Identifier: 17.7.1.1.11
Parent bin: Protein biosynthesis > organelle machinery > mitochondrial ribosome > large ribosomal subunit proteome

Genes assigned to this bin (1):
- Oeu045731.1
